Mismatch repair - Mycobacteroides salmoniphilum
KEGG pathway msal03430
Organism: Mycobacteroides salmoniphilum (Prokaryotes > Bacteria > Actinomycetota > Mycobacteroides)
The steps and any description are KEGG's general ones. This genome's genes are matched to them by orthology.
Class: Genetic Information Processing > Replication and repair

## Genes
* uvrD1_1 (DSM43276_00928): ATP-dependent DNA helicase UvrD1 [K03657; EC 5.6.2.4]
* uvrD2 (DSM43276_03336): ATP-dependent DNA helicase UvrD2 [K03657; EC 5.6.2.4]
* uvrD1_2 (DSM43276_03340): ATP-dependent DNA helicase UvrD1 [K03657; EC 5.6.2.4]
* xseA (DSM43276_01121): Exodeoxyribonuclease 7 large subunit [K03601; EC 3.1.11.6]
* xseB (DSM43276_01120): Exodeoxyribonuclease 7 small subunit [K03602; EC 3.1.11.6]
* ssb_1 (DSM43276_01422): Single-stranded DNA-binding protein [K03111]
* ssb_2 (DSM43276_04629): Single-stranded DNA-binding protein [K03111]
* dnaE (DSM43276_02396): DNA polymerase III subunit alpha [K02337; EC 2.7.7.7]
* dnaN (DSM43276_00002): DNA polymerase III subunit beta [K02338; EC 2.7.7.7]
* DSM43276_01495: hypothetical protein [K02340; EC 2.7.7.7]
* dnaX (DSM43276_00400): DNA polymerase III subunit tau [K02341; EC 2.7.7.7]
* polC_1 (DSM43276_00279): DNA polymerase III PolC-type [K02342; EC 2.7.7.7]
* polC_2 (DSM43276_01765): DNA polymerase III PolC-type [K02342; EC 2.7.7.7]
* ligA (DSM43276_03134): DNA ligase [K01972; EC 6.5.1.2]
